EMBL GEMs Pseudorhodobacter psychrotolerans PAMC 27389: Folate biosynthesis
Organism: Pseudorhodobacter psychrotolerans PAMC 27389
3 reactions and 2 genes.
The model file names no subsystems; reactions are grouped by the subsystem or pathway that their identifiers have in BiGG, VMH, KEGG or MetaCyc, so a group may be only a fragment of its pathway.

reaction | equation | compartment | EC | gene rule | PMID
Dihydroneopterin aldolase | Dihydroneopterin -> Glycolaldehyde + 2 Amino 4 hydroxy 6 hydroxymethyl 7 8 dihydropteridine | cytosol | - | - | -
Dihydropteroate synthase | 4-Aminobenzoate + 2 Amino 4 hydroxy 6 hydroxymethyl 7 8 dihydropteridine -> Dihydropteroate + H2O | cytosol | - | WP_054005680.1 | -
PABB | Chorismate + Ammonium -> 4-amino-4-deoxychorismate + H2O | cytosol | 2.6.1.85 | WP_082351646.1 | -

Genes: WP_054005680.1, WP_082351646.1